Target: Gm38119
Organism: Mus musculus (translated from human by orthology)
Identifier: A0A0A6YX29

Regulation collected from pathway and interaction resources:
Tp53 (Cellular tumor antigen p53) regulates transcription of Gm38119 [HOCOMOCO, PAZAR, DoRothEA confidence C; PMID 21394211]
Binding partners, no direction known: Adamtsl4 [HuRI, IntAct; PMID 25416956, 32296183]; Hoxa1 [HuRI, IntAct; PMID 25416956, 29892012, 31515488, 32296183]; Krtap1-3 [HuRI, IntAct; PMID 27107012, 32296183]; Krtap1-5 [HuRI, IntAct; PMID 27107012, 32296183]; Krtap10-10 [HuRI, IntAct; PMID 25416956, 29892012, 32296183]; Krtap10-20 [HuRI, IntAct; PMID 25416956, 29892012, 32296183]; Krtap10-21 [HuRI, IntAct; PMID 25416956, 29892012, 32296183]; Krtap10-22 [HuRI, IntAct; PMID 25416956, 29892012, 32296183]; Krtap10-23 [HuRI, IntAct; PMID 25416956, 29892012, 32296183]; Krtap10-24 [HuRI, IntAct; PMID 25416956, 29892012, 32296183]; Krtap10-25 [HuRI, IntAct; PMID 25416956, 29892012, 32296183]; Krtap10-26 [HuRI, IntAct; PMID 25416956, 29892012, 32296183]; Krtap10-27 [HuRI, IntAct; PMID 25416956, 29892012, 32296183]; Krtap10-28 [HuRI, IntAct; PMID 25416956, 29892012, 32296183]; Krtap10-29 [HuRI, IntAct; PMID 25416956, 29892012, 32296183]; Krtap10-30 [HuRI, IntAct; PMID 25416956, 29892012, 32296183]; Krtap10-31 [HuRI, IntAct; PMID 25416956, 29892012, 32296183]; Krtap10-32 [HuRI, IntAct; PMID 25416956, 29892012, 32296183]; Krtap10-33 [HuRI, IntAct; PMID 25416956, 29892012, 32296183]; Krtap10-34 [HuRI, IntAct; PMID 25416956, 29892012, 32296183]; Krtap10-4 [HuRI, IntAct; PMID 25416956, 29892012, 32296183]; Krtap12-1 [HuRI, IntAct; PMID 32296183]; Krtap12-20 [HuRI, IntAct; PMID 32296183]; Krtap12-21 [HuRI, IntAct; PMID 32296183]; Krtap12-22 [HuRI, IntAct; PMID 32296183]; Krtap12-23 [HuRI, IntAct; PMID 32296183]; Krtap3-2 [HuRI, IntAct; PMID 25416956, 29892012, 31515488, 32296183]; Krtap4-13 [HuRI, IntAct; PMID 25416956, 29892012, 32296183]; Krtap4-2 [HuRI, IntAct; PMID 25416956, 29892012, 32296183]; Krtap4-24 [HuRI, IntAct; PMID 25416956, 29892012, 32296183]
Binding partners, no direction known: Krtap4-25 [HuRI, IntAct; PMID 25416956, 29892012, 32296183]; Krtap4-26 [HuRI, IntAct; PMID 25416956, 29892012, 32296183]; Krtap4-6 [HuRI, IntAct; PMID 25416956, 29892012, 32296183]; Krtap4-7 [HuRI, IntAct; PMID 25416956, 29892012, 32296183]; Krtap5-20 [HuRI, IntAct; PMID 25416956, 29892012, 31515488, 32296183]; Krtap5-21 [HuRI, IntAct; PMID 25416956, 29892012, 31515488, 32296183]; Krtap5-24 [HuRI, IntAct; PMID 25416956, 29892012, 31515488, 32296183]; Krtap5-25 [HuRI, IntAct; PMID 25416956, 29892012, 31515488, 32296183]; Krtap5-4 [HuRI, IntAct; PMID 25416956, 29892012, 31515488, 32296183]; Krtap5-5 [HuRI, IntAct; PMID 25416956, 29892012, 31515488, 32296183]; Krtap9-1 [HuRI, IntAct; PMID 25416956, 29892012, 32296183]; Krtap9-20 [HuRI, IntAct; PMID 25416956, 29892012, 32296183]; Krtap9-21 [HuRI, IntAct; PMID 25416956, 29892012, 32296183]; Krtap9-22 [HuRI, IntAct; PMID 25416956, 29892012, 32296183]; Krtap9-3 [HuRI, IntAct; PMID 27107012, 32296183]